Protein translocation > chloroplast > inner envelope TIC translocation system > TIC-20 complex > component Tic100
Physcomitrium patens, MapMan bin assignment (PLAZA 5.0)

Identifier: 23.1.3.1.3
Parent bin: Protein translocation > chloroplast > inner envelope TIC translocation system > TIC-20 complex

Genes assigned to this bin (1):
- LOC112291540 (protein TIC 100)
